1,6-anhydro-N-acetylmuramate degradation in Martinezella multihospitum

Class: Amino-sugar metabolism. Proteins placed by automatic annotation (unreviewed entries).

Member: anhydro-N-acetylmuramic acid kinase (EC 2.7.1.170). Genes: anmK (GA0061103_1306, A0A1C3U0I7)
  1,6-anhydro-N-acetyl-beta-muramate + ATP + H2O = N-acetyl-D-muramate 6-phosphate + ADP + H(+) [RHEA:24952]
Member: N-acetylmuramic acid 6-phosphate etherase (EC 4.2.1.126). Genes: murQ (GA0061103_1312, A0A1C3U0Z9)
  N-acetyl-D-muramate 6-phosphate + H2O = N-acetyl-D-glucosamine 6-phosphate + (R)-lactate [RHEA:26410]
